Organism: Danio rerio

Inferred computationally, by protein orthology, from the curated human pathway; names of forms and residue numbers follow that pathway's proteins.

Steps, following the curated links (steps without a link are placed after those that make their inputs):

Step 1. PDSS1,2 ligates FPP to IPPP
Reaction: 7 IPPP [mitochondrial matrix] + FPP [mitochondrial matrix] => 7 PPi [mitochondrial matrix] + all-E-10PrP2 [mitochondrial inner membrane]
Catalysed by: PDSS1/2 tetramer [mitochondrial matrix], all-trans-decaprenyl-diphosphate synthase activity (EC 2.5.1.91)
Where:
  IPPP = isopentenyl diphosphate(3-)
  FPP = 2-trans,6-trans-farnesyl diphosphate(3-)
  all-E-10PrP2 = all-trans-decaprenyl diphosphate(3-)
  PDSS1/2 tetramer = complex of 2 PDSS2, 2 PDSS1:Mg2+
  PDSS1:Mg2+ = complex of 3 Mg2+, PDSS1
Evidence (PubMed): 17916383, 16262699
Next: step 2

Step 2. COQ2 ligates all-E-10PrP2 to PHB
Reaction: all-E-10PrP2 [mitochondrial inner membrane] + PHB [mitochondrial matrix] => DHB [mitochondrial inner membrane] + PPi [mitochondrial matrix]
Catalysed by: COQ2 [mitochondrial inner membrane], 4-hydroxybenzoate polyprenyltransferase activity (EC 2.5.1.39)
Where:
  PHB = 4-hydroxybenzoate
  DHB = 4-hydroxy-3-all-trans-decaprenylbenzoate
Evidence (PubMed): 17916383, 17374725, 15153069
Next: step 3

Step 3. COQ6 hydroxylates DHB
Reaction: (2Fe-2S)(1+) [mitochondrial matrix] + H+ [mitochondrial matrix] + DHB [mitochondrial inner membrane] + O2 [mitochondrial matrix] => DHDB [mitochondrial inner membrane] + (2Fe-2S)2+ [mitochondrial matrix] + H2O [mitochondrial matrix]
Catalysed by: COQ3:COQ4:COQ5:COQ6:COQ7:COQ9 [mitochondrial inner membrane], oxidoreductase activity, acting on paired donors, with incorporation or reduction of molecular oxygen, NAD(P)H as one donor, and incorporation of one atom of oxygen (active unit: COQ6:FAD) (EC 1.14.13)
Positive regulators: COQ8A,B:COQ6 [mitochondrial inner membrane]
Where:
  (2Fe-2S)(1+) = di-mu-sulfido-diiron(1+)
  DHDB = 3-decaprenyl-4,5-dihydroxybenzoate
  (2Fe-2S)2+ = di-mu-sulfido-diiron(2+)
  COQ3:COQ4:COQ5:COQ6:COQ7:COQ9 = complex of COQ7:COQ9 octamer, COQ5, COQ4, COQ3, COQ6:FAD
  COQ7:COQ9 octamer = complex of 4 COQ7:COQ9
  COQ7:COQ9 = complex of COQ7:Fe2+, COQ9
  COQ7:Fe2+ = complex of COQ7, 2 Fe2+
  COQ6:FAD = complex of FAD, COQ6
  COQ8A,B:COQ6 = complex of COQ8A,B, COQ6:FAD
  COQ8A,B = any of coq8aa, coq8b
Evidence (PubMed): 31379988, 21540551, 21944752, 24270420, 27499296, 37476682, 38425362, 38141230, 12721307, 36843884
Next: step 4

Step 4. COQ3 methylates DHDB
Reaction: DHDB [mitochondrial inner membrane] + SAM [mitochondrial matrix] => SAH [mitochondrial matrix] + H+ [mitochondrial matrix] + MHDB [mitochondrial inner membrane]
Catalysed by: COQ3:COQ4:COQ5:COQ6:COQ7:COQ9 [mitochondrial inner membrane], polyprenyldihydroxybenzoate methyltransferase activity (active unit: COQ3) (EC 2.1.1.114)
Where:
  SAM = S-adenosyl-L-methionine zwitterion
  SAH = S-adenosyl-L-homocysteine zwitterion
  MHDB = 3-decaprenyl-4-hydroxy-5-methoxybenzoate
Evidence (PubMed): 38425362, 26251450, 10777520
Follows, from another pathway: SLC25A26 exchanges cytosolic AdoMet for mitochondrial AdoHcy
Next: step 5

Step 5. COQ4 decarboxylates MHDB
Reaction: H+ [mitochondrial matrix] + MHDB [mitochondrial inner membrane] => CO2 [mitochondrial matrix] + DMPhOH [mitochondrial inner membrane]
Catalysed by: COQ3:COQ4:COQ5:COQ6:COQ7:COQ9 [mitochondrial inner membrane], 4-hydroxy-3-methoxy-5-polyprenylbenzoate decarboxylase activity (active unit: COQ4) (EC 4.1.1.130)
Where:
  DMPhOH = 2-decaprenyl-6-methoxyphenol
Evidence (PubMed): 38014142, 38425362

Step 6. COQ5 methylates MDMQ10H2
Reaction: MDMQ10H2 [mitochondrial inner membrane] + SAM [mitochondrial matrix] => DMQ10H2 [mitochondrial inner membrane] + SAH [mitochondrial matrix] + H+ [mitochondrial matrix]
Catalysed by: COQ3:COQ4:COQ5:COQ6:COQ7:COQ9 [mitochondrial inner membrane], 2-methoxy-6-polyprenyl-1,4-benzoquinol methyltransferase activity (active unit: COQ5) (EC 2.1.1.201)
Where:
  MDMQ10H2 = 2-decaprenyl-6-methoxyhydroquinone
  DMQ10H2 = 2-decaprenyl-6-methoxy-3-methylhydroquinone
Evidence (PubMed): 23354120, 9083049, 25152161, 38425362, 27155576
Follows, from another pathway: SLC25A26 exchanges cytosolic AdoMet for mitochondrial AdoHcy
Next: step 7

Step 7. COQ7:COQ9 octamer hydroxylates DMQ10H2
Reaction: DMQ10H2 [mitochondrial inner membrane] + H+ [mitochondrial matrix] + NADH [mitochondrial matrix] + O2 [mitochondrial matrix] => DeMQ10H2 [mitochondrial inner membrane] + NAD [mitochondrial matrix] + H2O [mitochondrial matrix]
Catalysed by: COQ3:COQ4:COQ5:COQ6:COQ7:COQ9 [mitochondrial inner membrane], oxidoreductase activity, acting on paired donors, with incorporation or reduction of molecular oxygen, NAD(P)H as one donor, and incorporation of one atom of oxygen (active unit: COQ7:Fe2+) (EC 1.14.13)
Positive regulators: COQ8A,B:COQ7:COQ9 [mitochondrial inner membrane]
Where:
  DeMQ10H2 = 3-demethylubiquinol-10
  COQ8A,B:COQ7:COQ9 = complex of COQ7:COQ9, COQ8A,B
Evidence (PubMed): 24270420, 36306796, 27499296, 25339443, 16624818, 37476682, 38425362, 8621692, 10501970, 36843884
Next: step 8

Step 8. COQ3 methylates DeMQ10H2
Reaction: DeMQ10H2 [mitochondrial inner membrane] + SAM [mitochondrial matrix] => SAH [mitochondrial matrix] + H+ [mitochondrial matrix] + CoQH2 [mitochondrial inner membrane]
Catalysed by: COQ3:COQ4:COQ5:COQ6:COQ7:COQ9 [mitochondrial inner membrane], 3-demethylubiquinol 3-O-methyltransferase activity (active unit: COQ3) (EC 2.1.1.64)
Where:
  CoQH2 = ubiquinol-10
Evidence (PubMed): 38425362, 26251450, 10777520
Follows, from another pathway: SLC25A26 exchanges cytosolic AdoMet for mitochondrial AdoHcy

Step 9. HPDL dioxygenates HPPA
Reaction: HPP + O2 => CO2 + 4HMA
Location: mitochondrial matrix
Catalysed by: HPDL:Fe2+, 4-hydroxymandelate synthase activity (EC 1.13.11.46)
Where:
  HPP = 3-(4-hydroxyphenyl)pyruvate
  4HMA = (S)-4-hydroxymandelate
  HPDL:Fe2+ = complex of Fe2+, hpdl
Evidence (PubMed): 34471290, 37508007, 32707086
Follows, from another pathway: TAT deaminates tyrosine

Participating genes (12): coq2, coq3, coq4, coq5, coq6, coq7, coq8aa, coq8b, coq9, hpdl, pdss1, pdss2

These steps make up the pathway: Ubiquinol biosynthesis
Reactome R-DRE-2142789; GO: ubiquinone biosynthetic process (GO:0006744)

Parent pathway: Metabolism of cofactors

Evidence (PubMed): 34471290, 38014142, 28790927, 28552678, 26183239, 11051212, 32707086, 37507930, 17482885, 27499296, 36702698, 37508007, 38425362, 24406904, 27155576, 19531029, 2295606